Organism: Lawsonibacter asaccharolyticus OA10, genome GCF_022453915.1 (Clostridia); 13 of 15 orthologous groups of one pathway present.

- AccA, Acetyl-CoA carboxylase alpha subunit (COG0825; EC 6.4.1.2): L9O85_RS01030 (WP_050622966.1, 271 aa)
- AccB, Biotin carboxyl carrier protein (COG0511): L9O85_RS01015 (WP_301579237.1, 143 aa), L9O85_RS10940 (WP_276852584.1, 655 aa)
- AccD, Acetyl-CoA carboxylase beta subunit (COG0777; EC 6.4.1.2): L9O85_RS01025 (WP_050622967.1, 293 aa)
- FabD, Malonyl CoA-acyl carrier protein transacylase (COG0331; EC 2.3.1.39): L9O85_RS01050 (WP_108981527.1, 311 aa)
- FabH, 3-oxoacyl-[acyl-carrier-protein] synthase III (COG0332; EC 2.3.1.41;EC 2.3.1.180): L9O85_RS01035 (WP_050622965.1, 312 aa)
- FabG, 3-oxoacyl-[acyl-carrier-protein] reductase (COG1028; EC 1.1.1.100): L9O85_RS01055 (WP_108980043.1, 247 aa), L9O85_RS01925 (WP_301579365.1, 250 aa), L9O85_RS02505 (WP_050622703.1, 245 aa), L9O85_RS08800 (WP_050624048.1, 277 aa), L9O85_RS10060 (WP_301578549.1, 248 aa), L9O85_RS11360 (WP_108980701.1, 248 aa), L9O85_RS12295 (WP_108980593.1, 240 aa), L9O85_RS12300 (WP_157954714.1, 265 aa), L9O85_RS12305 (WP_301578762.1, 246 aa), L9O85_RS12715 (WP_108980538.1, 250 aa)
- FabA, 3-hydroxymyristoyl/3-hydroxydecanoyl-[acyl carrier protein] dehydratase (COG0764; EC 4.2.1.59): L9O85_RS01065 (WP_050622960.1, 146 aa)
- FabB, 3-oxoacyl-[acyl-carrier-protein] synthase (COG0304; EC 2.3.1.41): L9O85_RS01060 (WP_050622961.1, 413 aa)
- PaaJ, Acetyl-CoA acetyltransferase (COG0183; EC 2.3.1.9): L9O85_RS00125 (WP_050623023.1, 419 aa), L9O85_RS02245 (WP_301579396.1, 395 aa), L9O85_RS11555 (WP_301578673.1, 389 aa)
- FadB, 3-hydroxyacyl-CoA dehydrogenase (COG1250; EC 1.1.1.35): L9O85_RS02255 (WP_301579400.1, 295 aa), L9O85_RS04210 (WP_050625137.1, 282 aa), L9O85_RS11550 (WP_301578672.1, 293 aa)
- CaiD, Enoyl-CoA hydratase/carnithine racemase (COG1024; EC 4.2.1.17;EC 4.2.1.149): L9O85_RS02240 (WP_276854606.1, 260 aa), L9O85_RS04215 (WP_277103008.1, 258 aa), L9O85_RS11525 (WP_301578665.1, 262 aa), L9O85_RS11560 (WP_301580161.1, 260 aa)
- CaiA, Acyl-CoA dehydrogenase (COG1960; EC 1.3.99.-): L9O85_RS04205 (WP_050625138.1, 380 aa)
- AcpP, Acyl carrier protein (COG0236): L9O85_RS01010 (WP_050622970.1, 75 aa), L9O85_RS09960 (WP_050623924.1, 77 aa)
Not found in this genome: AccC (COG0439), FabI (COG0623)

Pathway or system: Fatty acids biosynthesis.
